NAD(+) biosynthesis in Naematelia encephala

Class: Cofactor biosynthesis. Proteins placed by automatic annotation (unreviewed entries).

Sub-pathway: nicotinate D-ribonucleotide from nicotinate
Step 1 of 1: nicotinate phosphoribosyltransferase (EC 6.3.4.21). Genes: BCR39DRAFT_93020 (A0A1Y2B9D4)
  5-phospho-alpha-D-ribose 1-diphosphate + nicotinate + ATP + H2O = nicotinate beta-D-ribonucleotide + ADP + phosphate + diphosphate [RHEA:36163]

Sub-pathway: quinolinate from L-kynurenine
Step 1 of 3: kynurenine 3-monooxygenase (EC 1.14.13.9). Genes: BNA4 (BCR39DRAFT_524016, A0A1Y2BCW8)
  L-kynurenine + NADPH + O2 + H(+) = 3-hydroxy-L-kynurenine + NADP(+) + H2O [RHEA:20545]
Step 2 of 3: kynureninase (EC 3.7.1.3). Genes: BNA5 (BCR39DRAFT_549717, A0A1Y2ALU5)
  3-hydroxy-L-kynurenine + H2O = 3-hydroxyanthranilate + L-alanine + H(+) [RHEA:25143]
  L-kynurenine + H2O = anthranilate + L-alanine + H(+) [RHEA:16813]
Step 3 of 3: 3-hydroxyanthranilate 3,4-dioxygenase (EC 1.13.11.6). Genes: BNA1 (BCR39DRAFT_530657, A0A1Y2B5B4)
  3-hydroxyanthranilate + O2 = (2Z,4Z)-2-amino-3-carboxymuconate 6-semialdehyde [RHEA:17953]

Sub-pathway: nicotinate D-ribonucleotide from quinolinate
Step 1 of 1: nicotinate-nucleotide diphosphorylase (carboxylating) (EC 2.4.2.19). Genes: BCR39DRAFT_543297 (A0A1Y2ASZ8)
  nicotinate beta-D-ribonucleotide + CO2 + diphosphate = quinolinate + 5-phospho-alpha-D-ribose 1-diphosphate + 2 H(+) [RHEA:12733]

Sub-pathway: deamido-NAD(+) from nicotinate D-ribonucleotide
Step 1 of 1: nicotinate-nucleotide adenylyltransferase (EC 2.7.7.18); nicotinamide-nucleotide adenylyltransferase (EC 2.7.7.1). Genes: BCR39DRAFT_521073 (A0A1Y2BE33)
  nicotinate beta-D-ribonucleotide + ATP + H(+) = deamido-NAD(+) + diphosphate [RHEA:22860]
  beta-nicotinamide D-ribonucleotide + ATP + H(+) = diphosphate + NAD(+) [RHEA:21360]

Sub-pathway: NAD(+) from deamido-NAD(+) (L-Gln route)
Step 1 of 1: NAD(+) synthase (glutamine-hydrolyzing) (EC 6.3.5.1). Genes: BCR39DRAFT_524532 (A0A1Y2BB31)
  deamido-NAD(+) + L-glutamine + ATP + H2O = L-glutamate + AMP + diphosphate + NAD(+) + H(+) [RHEA:24384]
